Carbohydrate-active enzymes of one genome, by CAZy family (locus or protein name [GenBank protein]).
Glycoside Hydrolases (GH) in 14 proteins; GlycosylTransferases (GT) in 18 proteins; Carbohydrate Esterases (CE) in 1 proteins; Carbohydrate-Binding Modules (CBM) in 5 proteins

GH3 (1): FOC39_09845 (NagZ) [QMU04336.1]
GH23 (6): FOC39_16025 [QMU07016.1]; FOC39_11750 [QMU06844.1]; FOC39_16010 [QMU07013.1]; FOC39_00505 [QMU06726.1]; FOC39_11765 [QMU04683.1]; FOC39_05710 [QMU06368.1]
GH23+CBM50+CBM50+CBM50+CBM50+CBM50+CBM50+CBM50 (1): FOC39_03745 [QMU06014.1]
GH25 (1): FOC39_08415 [QMU04074.1]
GH103 (2): FOC39_02915 (MltB) [QMU05866.1]; FOC39_07630 [QMU06811.1]
GH108 (1): FOC39_01345 [QMU06737.1]
GHnc (2): FOC39_03190 (MltG) [QMU05915.1]; FOC39_02920 [QMU06758.1]
GT2 (3): FOC39_12325 [QMU04776.1]; FOC39_10015 [QMU04367.1]; FOC39_09700 [QMU04309.1]
GT4 (5): FOC39_09855 [QMU04338.1]; FOC39_09540 [QMU04279.1]; FOC39_08045 [QMU04008.1]; FOC39_08035 [QMU04006.1]; FOC39_09985 [QMU04361.1]
GT19 (1): FOC39_00755 (LpxB) [QMU05468.1]
GT20 (1): FOC39_04665 [QMU06187.1]
GT28 (1): FOC39_07055 (MurG) [QMU06607.1]
GT30 (1): FOC39_06935 [QMU06585.1]
GT51 (3): FOC39_04055 (MtgA) [QMU06071.1]; FOC39_02515 (MrcB) [QMU05789.1]; FOC39_06465 (PonA) [QMU06504.1]
GT81 (1): FOC39_13115 [QMU04924.1]
GT119 (2): FOC39_02910 (RodA) [QMU05865.1]; FOC39_08625 (FtsW) [QMU04114.1]
CE11 (1): FOC39_07025 [QMU06602.1]
CBM50 (4): FOC39_08335 [QMU04063.1]; FOC39_04570 (LysM) [QMU06168.1]; FOC39_08170 [QMU04031.1]; FOC39_12980 [QMU04899.1]

This is Acinetobacter radioresistens FDAARGOS_731.